Pathway: Cyanoamino acid metabolism - Wallemia mellicola
KEGG pathway wse00460
Organism: Wallemia mellicola (Eukaryotes > Fungi > Basidiomycetes > Wallemiomycetes)
Derived from the reference map by orthology, which does not show that the pathway is active here.
Only part of this genome's gene assignments is listed here.
Class: Metabolism > Metabolism of other amino acids

Reactions:
- L-Asparagine => L-Aspartate. L-Asparagine + H2O <=> L-Aspartate + Ammonia (R00485, EC 3.5.1.1). Catalysed by L-asparaginase: WALSEDRAFT_34136.
- 3-Cyano-L-alanine => gamma-Glutamyl-beta-cyanoalanine. 3-Cyano-L-alanine + L-Glutamate <=> gamma-Glutamyl-beta-cyanoalanine + H2O (R03970, EC 2.3.2.2). Catalysed by gamma-glutamyltranspeptidase / glutathione hydrolase: WALSEDRAFT_32959, WALSEDRAFT_60389; gamma-glutamyltranspeptidase / glutathione hydrolase / leukotriene-C4 hydrolase: WALSEDRAFT_65470.
- 3-Aminopropiononitrile => gamma-Glutamyl-beta-aminopropiononitrile. 3-Aminopropiononitrile + L-Glutamate <=> gamma-Glutamyl-beta-aminopropiononitrile + H2O (R03971, EC 2.3.2.2). Catalysed by gamma-glutamyltranspeptidase / glutathione hydrolase: WALSEDRAFT_32959, WALSEDRAFT_60389; gamma-glutamyltranspeptidase / glutathione hydrolase / leukotriene-C4 hydrolase: WALSEDRAFT_65470.
- Dhurrin => (S)-4-Hydroxymandelonitrile. Dhurrin + H2O <=> (S)-4-Hydroxymandelonitrile + beta-D-Glucose (R10035, EC 3.2.1.21). Catalysed by beta-glucosidase: WALSEDRAFT_21012, WALSEDRAFT_36704, WALSEDRAFT_59972, WALSEDRAFT_61368.
- Glycine <=> L-Serine. 5,10-Methylenetetrahydrofolate + Glycine + H2O <=> Tetrahydrofolate + L-Serine (R00945, EC 2.1.2.1). Catalysed by glycine hydroxymethyltransferase: WALSEDRAFT_33391.
- Prunasin => Mandelonitrile. Prunasin + H2O <=> Mandelonitrile + D-Glucose (R02558, EC 3.2.1.21). Catalysed by beta-glucosidase: WALSEDRAFT_21012, WALSEDRAFT_36704, WALSEDRAFT_59972, WALSEDRAFT_61368.
- Amygdalin => Prunasin. Prunasin + D-Glucose <=> Amygdalin + H2O (R02985, EC 3.2.1.21). Catalysed by beta-glucosidase: WALSEDRAFT_21012, WALSEDRAFT_36704, WALSEDRAFT_59972, WALSEDRAFT_61368.
- Lotaustralin => (2R)-2-Hydroxy-2-methylbutanenitrile. Lotaustralin + H2O <=> (2R)-2-Hydroxy-2-methylbutanenitrile + beta-D-Glucose (R10039, EC 3.2.1.21). Catalysed by beta-glucosidase: WALSEDRAFT_21012, WALSEDRAFT_36704, WALSEDRAFT_59972, WALSEDRAFT_61368.
- Linamarin => Acetone cyanohydrin. Linamarin + H2O <=> Acetone cyanohydrin + beta-D-Glucose (R10040, EC 3.2.1.21). Catalysed by beta-glucosidase: WALSEDRAFT_21012, WALSEDRAFT_36704, WALSEDRAFT_59972, WALSEDRAFT_61368.
